fatty acid biosynthesis (plant mitochondria)

Organism: Manihot esculenta
Source: CassavaCyc table of unknown date (computationally predicted pathway/genome database)

Reaction steps:
1. malonate + coenzyme A + ATP => malonyl-CoA + AMP + diphosphate (EC 6.2.1; RXN-12359)
   no enzyme is linked to this step in the database
2. malonyl-CoA + a soluble [acyl-carrier protein] => coenzyme A + a malonyl-[acp] (EC 2.3.1.39; MALONYL-COA-ACP-TRANSACYL-RXN)
   enzyme: malonyl-CoA-ACP transacylase, encoded by Manes.18G127700
3. malonate + a soluble [acyl-carrier protein] + ATP => a malonyl-[acp] + AMP + diphosphate (EC 6.2.1; RXN-12360)
   no enzyme is linked to this step in the database
4. 2 malonyl-[acp] + 2 H+ => an acetoacetyl-[acp] + 2 CO2 + a soluble [acyl-carrier protein] (EC 2.3.1; RXN-12361)
   enzyme: "β-ketoacyl-ACP synthase", encoded by Manes.13G064800
   follows step 2

Genes (2): Manes.18G127700, Manes.13G064800

Identifier: PWY-6799
Pathway class: Fatty Acid Biosynthesis
Evidence in the reference record: experimental
References: PMID 14660674, 10671542

Summary (from the reference record of this pathway):
In plants, the major site for fatty acid biosynthesis is plastids. However it is known that mitochondria of eukaryotes are also capable of de novo fatty acid biosynthesis. For example, synthesis of fatty acyl-ACP from labeled malonate was detected in isolated mitochondria from pea [PMID 10671542], and from Neurospora [PMID 2137086]. The plant mitochondrial pathway differs from the plastidic pathway. First, in the mitochondrial pathway, malonate, not acetyl-CoA, is the sole precursor of fatty acids, although the source of malonate is still poorly understood [PMID 10671542]. Second, malonyl-ACP serves as both the primer and donor substrates for de novo fatty acid synthesis [PMID 14660674]. Third, there is only one condensing enzyme involved in the mitochondrial pathway. In contrast to the three condensing enzymes in the plastids, KASIII, KASI and KASII, where each carry out the initial condensation, elongation from C4 to C16, and the elongation from C16 to C18 reactions, respectively, the mitochondrial condensing enzyme carries out both the priming and all the elongating reactions [PMID 14660674]. The biological role of the mitochondrial pathway is not entirely clear. One role is to provide octanoyl-ACP for the biosynthesis of lipoate, an important sulfur-containing cofactor of a number of enzymes such as glycine decarboxylase complex and pyruvate dehydrogenase [PMID 10671542]. Another role is likely to provide fatty acyl chains for the synthesis of cardiolipin, a lipid unique to mitochondrial membranes. The pathway does not appear to operate in grasses (Poaceae) [PMID 12972648].
